Organism: Pseudomonas wadenswilerensis. Proteins placed by automatic annotation (unreviewed entries).

Sub-pathway: L-glutamate 5-semialdehyde from L-glutamate
Step 1 of 2: glutamate 5-kinase (EC 2.7.2.11). Genes: proB (CCOS864_04798, A0A380T5R8)
  L-glutamate + ATP = L-glutamyl 5-phosphate + ADP [RHEA:14877]
Step 2 of 2: glutamate-5-semialdehyde dehydrogenase (EC 1.2.1.41). Genes: proA (CCOS864_00784, A0A380STQ6)
  L-glutamate 5-semialdehyde + phosphate + NADP(+) = L-glutamyl 5-phosphate + NADPH + H(+) [RHEA:19541]

Sub-pathway: L-proline from L-glutamate 5-semialdehyde
Step 1 of 1: pyrroline-5-carboxylate reductase (EC 1.5.1.2). Genes: proC (CCOS864_05257, A0A380T884)
  L-proline + NADP(+) = (S)-1-pyrroline-5-carboxylate + NADPH + 2 H(+) [RHEA:14109]
  L-proline + NAD(+) = (S)-1-pyrroline-5-carboxylate + NADH + 2 H(+) [RHEA:14105]

Pathway: L-proline biosynthesis (amino-acid biosynthesis) in Pseudomonas wadenswilerensis.
